One subsystem of AGORA2 Pseudomonas fragi NBRC 3458, a genome-scale metabolic model of Pseudomonas fragi NBRC 3458, version 2.01: 4 reactions and 5 genes.
Reactions are grouped by the subsystem they have in other AGORA2 strains.

reaction | equation | compartment | EC | gene rule | PMID
D-Fructose 1-Phosphate D-Glyceraldehyde-3-Phosphate-Lyase | D-Fructose 1-phosphate <-> Dihydroxyacetone phosphate + D-Glyceraldehyde | cytoplasm | 4.1.2.13 | PFR01S_RS02435 | -
Mannose-1-Phosphate Guanylyltransferase (GDP) | GDP + H+ + D-Mannose 1-phosphate -> GDP-alpha-D-mannose(2-) + phosphate | cytoplasm | 2.7.7.22 | PFR01S_RS09675 | -
Phosphomannomutase | D-Mannose 1-phosphate <-> D-Mannose 6-phosphate | cytoplasm | 5.4.2.8 | PFR01S_RS03500 | -
Mannose-6-Phosphate Isomerase | D-Mannose 6-phosphate <-> D-Fructose 6-phosphate | cytoplasm | 5.3.1.8 | PFR01S_RS07280 or PFR01S_RS01585 or PFR01S_RS09675 | -

Genes: PFR01S_RS02435, PFR01S_RS09675, PFR01S_RS07280, PFR01S_RS01585, PFR01S_RS03500

Subsystem: Fructose and mannose metabolism